# Protein export - Methanobrevibacter millerae
KEGG pathway mmil03060
Organism: Methanobrevibacter millerae (Prokaryotes > Archaea > Methanobacteriota > Methanobrevibacter)
Projected from a reference pathway through KEGG orthologs, so not all of it need apply to this organism.
Class: Genetic Information Processing > Folding, sorting and degradation

[Genes]
secY (sm9_1664): preprotein translocase subunit SecY [K03076]
sm9_2226: signal recognition particle SRP54 protein [K03106; EC 3.6.5.4]
ftsY (sm9_2139): signal recognition particle receptor FtsY [K03110]
secE (sm9_0345): preprotein translocase subunit SecE [K07342]
sm9_1573: signal recognition particle SRP19 protein [K03105]
sm9_0138: anion-transporting ATPase [K01551; EC 7.3.2.7, 7.3.-.-]
sm9_0039: signal peptidase I [K13280; EC 3.4.21.89]
